Organism: Arabidopsis thaliana
Source: MapMan bin assignment (Mercator4 X4, Ensembl Plants 39)

Genes assigned to this bin (9):
AT1G68185, AT5G48700, AT5G48710, AT5G55855, AT5G55856, SUMO1, SUMO2, SUMO3, SUMO5

MapMan bin: Protein degradation > peptide tagging > Small-Ubiquitin-like-Modifier (SUMO)-anchor modification (sumoylation) > SUMO ubiquitin-fold protein
Identifier: 19.4.2.1
Parent bin: Protein degradation > peptide tagging > Small-Ubiquitin-like-Modifier (SUMO)-anchor modification (sumoylation)
